Cellular respiration > oxidative phosphorylation > NADH dehydrogenase complex > non-core modules > beta subcomplex > component NDUFB9
Davidia involucrata, MapMan bin assignment (PLAZA 5.0)

Identifier: 2.4.1.4.2.7
Parent bin: Cellular respiration > oxidative phosphorylation > NADH dehydrogenase complex > non-core modules > beta subcomplex

Genes assigned to this bin (1):
- Dinv23453
